# Mammaliicoccus sciuri Dog016

Carbohydrate-active enzymes of this genome, by CAZy family (locus or protein name [GenBank protein]).
Taxonomy ID: 1296
Lineage: cellular organisms; Bacteria; Bacillati; Bacillota; Bacilli; Caryophanales; Staphylococcaceae; Mammaliicoccus
Glycoside Hydrolases (GH) in 25 proteins; GlycosylTransferases (GT) in 23 proteins; Carbohydrate Esterases (CE) in 1 proteins; Carbohydrate-Binding Modules (CBM) in 6 proteins

GH1
  P3U44_12505 [WQJ73667.1]
  P3U44_12670 [WQJ73700.1]
  P3U44_02035 [WQJ74349.1]
  P3U44_12500 [WQJ73666.1]
  P3U44_00640 (AscB) [WQJ74083.1]
  P3U44_08035 (LacG) [WQJ72816.1]
  P3U44_12115 [WQJ73592.1]
GH4
  P3U44_12380 [WQJ73642.1]
  P3U44_12550 [WQJ73676.1]
GH13
  P3U44_13785 (TreC) [WQJ73894.1]
  P3U44_03690 [WQJ75327.1]
GH25
  P3U44_12905 [WQJ75389.1]
GH31
  P3U44_05180 [WQJ74919.1]
GH32
  P3U44_04370 [WQJ74788.1]
GH35
  P3U44_01775 [WQJ74299.1]
GH73
  P3U44_10145 [WQJ73216.1]
  P3U44_03065 [WQJ74544.1]
  P3U44_05610 [WQJ75335.1]
GH101
  P3U44_09400 [WQJ73076.1]
GH170
  P3U44_02900 [WQJ74513.1]
  P3U44_02335 [WQJ74409.1]
GHnc
  P3U44_07175 [WQJ75296.1]
  P3U44_10510 [WQJ73284.1]
  P3U44_01885 [WQJ74320.1]
  P3U44_12425 [WQJ73651.1]
GT2
  P3U44_10080 [WQJ73204.1]
  P3U44_10050 [WQJ73198.1]
  P3U44_00350 [WQJ74028.1]
  P3U44_10020 [WQJ73192.1]
  P3U44_08975 [WQJ72994.1]
GT4
  P3U44_09995 [WQJ73187.1]
  P3U44_12445 [WQJ73655.1]
  P3U44_00765 (GtfA) [WQJ74107.1]
  P3U44_10040 [WQJ73196.1]
  P3U44_07685 (BshA) [WQJ72751.1]
  P3U44_10005 [WQJ73189.1]
  P3U44_12340 [WQJ73634.1]
  P3U44_12355 [WQJ73637.1]
  P3U44_08635 [WQJ72934.1]
GT8
  P3U44_00770 (GtfB) [WQJ74108.1]
GT26
  P3U44_10125 [WQJ73213.1]
GT28
  P3U44_10315 [WQJ73247.1]
  P3U44_07880 [WQJ72786.1]
GT51
  P3U44_07725 [WQJ72759.1]
  P3U44_04920 (SgtB) [WQJ74895.1]
  P3U44_05870 [WQJ75044.1]
GT119
  P3U44_09635 [WQJ73120.1]
  P3U44_04145 [WQJ74750.1]
CE9
  P3U44_05235 (NagA) [WQJ74929.1]
CBM50
  P3U44_10790 [WQJ73335.1]
  P3U44_07555 [WQJ72726.1]
  P3U44_11045 [WQJ73385.1]
CBM50+CBM50
  P3U44_02820 [WQJ74497.1]
  P3U44_11415 [WQJ73457.1]
CBM50+CBM50+CBM50
  P3U44_03730 [WQJ74670.1]